CTP biosynthesis via de novo pathway in Gillisella taibaishanensis

Class: Pyrimidine metabolism. Proteins placed by automatic annotation (unreviewed entries).

Sub-pathway: UDP from UMP (UMPK route)
Step 1 of 1: UMP kinase (EC 2.7.4.22). Genes: pyrH (BJF91_17620, A0A1Q9A2X4)
  UMP + ATP = UDP + ADP [RHEA:24400]

Sub-pathway: CTP from UDP
Step 2 of 2: CTP synthase (glutamine hydrolyzing) (EC 6.3.4.2). Genes: pyrG (BJF91_10170, A0A1Q9ABB7)
  UTP + L-glutamine + ATP + H2O = CTP + L-glutamate + ADP + phosphate + 2 H(+) [RHEA:26426]
  UTP + NH4(+) + ATP = CTP + ADP + phosphate + 2 H(+) [RHEA:16597]
  L-glutamine + H2O = L-glutamate + NH4(+) [RHEA:15889]
